Peptidoglycan recycling in Rheinheimera lutimaris

Class: Cell wall biogenesis. Proteins placed by automatic annotation (unreviewed entries).

Member: anhydro-N-acetylmuramic acid kinase (EC 2.7.1.170). Genes: anmK (HRH59_01140, A0A7Y5ANS8)
  1,6-anhydro-N-acetyl-beta-muramate + ATP + H2O = N-acetyl-D-muramate 6-phosphate + ADP + H(+) [RHEA:24952]
Member: N-acetylmuramic acid 6-phosphate etherase (EC 4.2.1.126). Genes: murQ (HRH59_09965, A0A7Y5AQW5)
  N-acetyl-D-muramate 6-phosphate + H2O = N-acetyl-D-glucosamine 6-phosphate + (R)-lactate [RHEA:26410]
Member: UDP-N-acetylmuramate L-alanyl-gamma-D-glutamyl-meso-2,6-diaminoheptanedioate ligase (EC 6.3.2.45). Genes: mpl (HRH59_00380, A0A7Y5AN86)
  UDP-N-acetyl-alpha-D-muramate + L-alanyl-gamma-D-glutamyl-meso-2,6-diaminopimelate + ATP = UDP-N-acetyl-alpha-D-muramoyl-L-alanyl-gamma-D-glutamyl-meso-2,6-diaminopimelate + ADP + phosphate + H(+) [RHEA:29563]
